FMN biosynthesis in Thermodesulfobacterium geofontis OPF15

Class: Cofactor biosynthesis. Proteins placed by automatic annotation (unreviewed entries).

Sub-pathway: FMN from riboflavin (ATP route)
Step 1 of 1: riboflavin kinase (EC 2.7.1.26); FAD synthase (EC 2.7.7.2). Genes: TOPB45_0532 (F8C4D1)
  riboflavin + ATP = FMN + ADP + H(+) [RHEA:14357]
  FMN + ATP + H(+) = FAD + diphosphate [RHEA:17237]
